Organism: Triticum turgidum

Inferred computationally, by protein orthology, from the curated rice pathway; names of forms and residue numbers follow that pathway's proteins.

Steps (the source gives no order):

1. D-ononitol+galactinol->D-galactosylononitol+myo-inositol
Inputs: D-ononitol + galactinol
Outputs: D-galactosylononitol + myo-inositol
Compartment: cytosol
Where:
  galactinol = alpha-D-galactosyl-(1->3)-1D-myo-inositol

2. D-pinitol+galactinol->galactopinitol A+myo-inositol
Inputs: D-pinitol + galactinol
Outputs: galactopinitol A + myo-inositol
Compartment: cytosol
Catalysed by: galactosyltransferase family, hexosyltransferase activity (EC 2.4.1)
Where:
  galactosyltransferase family = any of Homologues of galactosyltransferase family protein (LOC_OS06G07905.1), Homologues of galactosyltransferase (LOC_OS02G35870.1), Homologues of galactosyltransferase family protein (LOC_OS12G41956.1), Homologues of galactosyltransferase (LOC_OS09G27950.1), Homologues of galactosyltransferase family protein (LOC_OS08G03670.1)
  Homologues of galactosyltransferase family protein (LOC_OS06G07905.1) = any of TRITD7Bv1G015110, TRITD7Av1G041450
  Homologues of galactosyltransferase (LOC_OS02G35870.1) = any of TRITD6Av1G115710, TRITD6Bv1G118050
  Homologues of galactosyltransferase family protein (LOC_OS12G41956.1) = any of TRITD5Bv1G016020, TRITD5Av1G016710
  Homologues of galactosyltransferase (LOC_OS09G27950.1) = any of TRITD5Av1G147560, TRITD5Bv1G137090
  Homologues of galactosyltransferase family protein (LOC_OS08G03670.1) = any of TRITD7Av1G160530, TRITD7Bv1G118670

Members (10): TRITD5Av1G016710, TRITD5Av1G147560, TRITD5Bv1G016020, TRITD5Bv1G137090, TRITD6Av1G115710, TRITD6Bv1G118050, TRITD7Av1G041450, TRITD7Av1G160530, TRITD7Bv1G015110, TRITD7Bv1G118670

Name of the pathway: Galactosylcyclitol biosynthesis
Plant Reactome R-TTU-1119341; GO: carbohydrate derivative biosynthetic process (GO:1901137)

Part of: Secondary metabolism